DTTP biosynthesis in Porphyromonas gingivalis ATCC 33277

Class: Pyrimidine metabolism. Proteins placed by automatic annotation (unreviewed entries).

Member: thymidylate synthase (EC 2.1.1.45). Genes: thyA (PGN_2062, B2RMI5)
  dUMP + (6R)-5,10-methylene-5,6,7,8-tetrahydrofolate = 7,8-dihydrofolate + dTMP [RHEA:12104]
